Organism: Phreatobacter cathodiphilus. Proteins placed by automatic annotation (unreviewed entries).

Sub-pathway: alpha-ribazole from 5,6-dimethylbenzimidazole
Step 1 of 2: nicotinate-nucleotide--dimethylbenzimidazole phosphoribosyltransferase (EC 2.4.2.21). Genes: cobT (C6569_03445, A0A2S0N7U9)
  5,6-dimethylbenzimidazole + nicotinate beta-D-ribonucleotide = alpha-ribazole 5'-phosphate + nicotinate + H(+) [RHEA:11196]

Pathway: alpha-ribazole biosynthesis (nucleoside biosynthesis) in Phreatobacter cathodiphilus.
